Carbamoyl phosphate degradation in [Clostridium] saccharolyticum WM1

Class: Metabolic intermediate metabolism. Proteins placed by automatic annotation (unreviewed entries).

Sub-pathway: CO(2) and NH(3) from carbamoyl phosphate
Step 1 of 1: carbamate kinase (EC 2.7.2.2). Genes: Closa_2519 (D9R4Y1), Closa_1030 (D9R6Z1)
  hydrogencarbonate + NH4(+) + ATP = carbamoyl phosphate + ADP + H2O + H(+) [RHEA:10152]
